# Other glycan degradation - Burkholderia cepacia DDS 7H-2
KEGG pathway bced00511
Organism: Burkholderia cepacia DDS 7H-2 (Prokaryotes > Bacteria > Betaproteobacteria > Burkholderia)
Derived from the reference map by orthology, which does not show that the pathway is active here.
Class: Metabolism > Glycan biosynthesis and metabolism

Genes:
chb (DM42_2249): chitobiase [K12373; EC 3.2.1.52]
DM42_3744: putative beta-mannosidase [K01192; EC 3.2.1.25]
